Phytohormone action > salicylic acid > transport
Vaccinium macrocarpon, MapMan bin assignment (PLAZA 5.0)

Identifier: 11.8.4
Parent bin: Phytohormone action > salicylic acid
Child terms with annotated genes: Phytohormone action > salicylic acid > transport > salicylic acid transporter (EDS5) (1)

Phytohormone action > salicylic acid > transport > salicylic acid transporter (EDS5) (1):
vmacro02063
